MapMan bin: Protein homeostasis > ubiquitin-proteasome system > ubiquitin-fold protein conjugation > UFM conjugation > UFM-ligase E3 protein
Species: Helianthus annuus
Database: MapMan bin assignment (PLAZA 5.0)
Identifier: 19.2.2.6.4
Parent bin: Protein homeostasis > ubiquitin-proteasome system > ubiquitin-fold protein conjugation > UFM conjugation

Genes assigned to this bin (1):
- HanXRQChr08g0228221
